CRISPR-Cas system in Sporomusa termitida DSM 4440

Genome GCF_007641255.1 (Negativicutes); 12 of 46 orthologous groups present.

- Cas3, CRISPR-Cas type I system-associated endonuclease/helicase Cas3 (COG1203): SPTER_RS00920 (WP_144348640.1, 809 aa), SPTER_RS18280 (WP_144351698.1, 744 aa), SPTER_RS18610 (WP_144351760.1, 886 aa)
- Csm3, CRISPR-Cas system type III CSM-effector complex subunit Csm3, RAMP superfamily Cas7 group (COG1337): SPTER_RS00780 (WP_144348614.1, 242 aa), SPTER_RS00790 (WP_144348616.1, 270 aa), SPTER_RS00795 (WP_170233084.1, 213 aa), SPTER_RS00875 (WP_144348631.1, 242 aa), SPTER_RS00885 (WP_144348633.1, 481 aa)
- Cas2, CRISPR/Cas system-associated endoribonuclease Cas2 (COG1343): SPTER_RS00935 (WP_144348643.1, 87 aa), SPTER_RS18250 (WP_144351693.1, 96 aa), SPTER_RS18595 (WP_144351757.1, 93 aa)
- Cas10, CRISPR/Cas system-associated protein Cas10, large subunit of type III CRISPR-Cas systems, contains HD superfamily nuclease domain (COG1353): SPTER_RS00775 (WP_144348613.1, 527 aa), SPTER_RS00870 (WP_144348630.1, 517 aa)
- Cas4, CRISPR/Cas system-associated exonuclease Cas4, RecB family (COG1468): SPTER_RS00925 (WP_144348641.1, 169 aa), SPTER_RS18260 (WP_144351695.1, 231 aa), SPTER_RS18605 (WP_144351759.1, 164 aa)
- Cas1, CRISPR-Cas system-associated integrase Cas1 (COG1518): SPTER_RS00930 (WP_144348642.1, 331 aa), SPTER_RS18255 (WP_144351694.1, 343 aa), SPTER_RS18600 (WP_144351758.1, 336 aa)
- Cas6, CRISPR/Cas system endoribonuclease Cas6, RAMP superfamily (COG1583): SPTER_RS00900 (WP_211367384.1, 229 aa), SPTER_RS18630 (WP_144351764.1, 234 aa)
- Cas5, CRISPR/Cas system-associated protein Cas5, RAMP superfamily (COG1688): SPTER_RS00915 (WP_144348639.1, 228 aa), SPTER_RS18615 (WP_144351761.1, 265 aa)
- Csa3, CRISPR-associated protein Csa3, CARF domain (COG3415): SPTER_RS07870 (WP_144349889.1, 152 aa)
- Cas7, CRISPR-Cas system type I effector complex subunit Cas7,  RAMP superfamily (COG3649): SPTER_RS00910 (WP_144348638.1, 316 aa), SPTER_RS18265 (WP_246105350.1, 306 aa), SPTER_RS18620 (WP_246105357.1, 326 aa)
- Cas8c, CRISPR-Cas system type I-C effector complex large subunit Cas8c (COG5941): SPTER_RS18270 (WP_144351696.1, 578 aa)
- Csx10gr5, CRISPR-Cas system type II-D effector complex subunit Csx10, RAMP superfamily Cas5 group (COG5950): SPTER_RS00785 (WP_144348615.1, 550 aa), SPTER_RS00880 (WP_144348632.1, 550 aa)
Not found in this genome: Csm5 (COG1332), Cmr4 (COG1336), Cmr1 (COG1367), Csm2 (COG1421), Csx1 (COG1517), Csm4 (COG1567), Cmr6 (COG1604), Cmr3 (COG1769), Cas7 (COG1857), Cas3 (COG2254), Cmr5 (COG3337), Cas9 (COG3513), Csm6 (COG4006), Cas4 (COG4343), Cas6a (COG5551), Cas10d (COG5930), Cas12a (COG5931), Cas3f (COG5932), Cas5f (COG5933), Cas6e (COG5934), Cas6f (COG5935), Cas7f (COG5936), Cas8a4 (COG5937), Cas8b1 (COG5938), Cas8b2 (COG5939), Cas8b3 (COG5940), Cas8e (COG5942), Cas8f (COG5943), Cas8g1 (COG5944), Csb1gr7 (COG5945), Csb5gr5 (COG5946), Csc1gr5 (COG5947), Csc2gr7 (COG5948), Cse2gr11 (COG5949)
